Isoprenoid biosynthesis in Arcanobacterium haemolyticum DSM 20595

Genome GCF_000092365.1 (Actinomycetota); 9 of 18 orthologous groups present.

- GlpA, Glycerol-3-phosphate dehydrogenase (COG0578; EC 1.1.5.3): ARCH_RS01370 (WP_013169523.1, 565 aa)
  a quinone + sn-glycerol 3-phosphate = dihydroxyacetone phosphate + a quinol
- DAK1, Dihydroxyacetone kinase (COG2376; EC 2.7.1.29;EC 2.7.1.121): ARCH_RS02840 (WP_041640715.1, 198 aa), ARCH_RS09695 (WP_013170330.1, 580 aa)
  dihydroxyacetone + ATP = dihydroxyacetone phosphate + ADP + H(+); dihydroxyacetone + phosphoenolpyruvate = dihydroxyacetone phosphate + pyruvate
- Dxr, 1-deoxy-D-xylulose 5-phosphate reductoisomerase (COG0743; EC 1.1.1.267): ARCH_RS03075 (WP_013169839.1, 407 aa)
  2-C-methyl-D-erythritol 4-phosphate + NADP(+) = 1-deoxy-D-xylulose 5-phosphate + NADPH + H(+)
- IspA, Geranylgeranyl pyrophosphate synthase (COG0142; EC 2.5.1.10): ARCH_RS01575 (WP_013169563.1, 338 aa), ARCH_RS03845 (WP_013169987.1, 350 aa)
  isopentenyl diphosphate + (2E)-geranyl diphosphate = (2E,6E)-farnesyl diphosphate + diphosphate
- IspD, 2-C-methyl-D-erythritol 4-phosphate cytidylyltransferase (COG1211; EC 2.7.7.60): ARCH_RS08345 (WP_013170833.1, 232 aa)
  2-C-methyl-D-erythritol 4-phosphate + CTP + H(+) = 4-CDP-2-C-methyl-D-erythritol + diphosphate
- IspE, 4-diphosphocytidyl-2-C-methyl-D-erythritol 2-phosphate synthase (COG1947; EC 2.7.1.148): ARCH_RS07965 (WP_013170762.1, 316 aa)
  4-CDP-2-C-methyl-D-erythritol + ATP = 4-CDP-2-C-methyl-D-erythritol 2-phosphate + ADP + H(+)
- IspF, 2-C-methyl-D-erythritol 2,4-cyclodiphosphate synthase (COG0245; EC 4.6.1.12): ARCH_RS08340 (WP_041641085.1, 162 aa)
  4-CDP-2-C-methyl-D-erythritol 2-phosphate = 2-C-methyl-D-erythritol 2,4-cyclic diphosphate + CMP
- IspG, 4-hydroxy-3-methylbut-2-enyl diphosphate synthase IspG/GcpE (COG0821; EC 1.17.7.1;EC 1.17.7.3): ARCH_RS03085 (WP_041640330.1, 384 aa)
  (2E)-4-hydroxy-3-methylbut-2-enyl diphosphate + 2 oxidized [2Fe-2S]-[ferredoxin] + H2O = 2-C-methyl-D-erythritol 2,4-cyclic diphosphate + 2 reduced [2Fe-2S]-[ferredoxin] + H(+); (2E)-4-hydroxy-3-methylbut-2-enyl diphosphate + oxidized [flavodoxin] + H2O + 2 H(+) = 2-C-methyl-D-erythritol 2,4-cyclic diphosphate + reduced [flavodoxin]
- IspH, 4-Hydroxy-3-methylbut-2-enyl diphosphate reductase IspH (COG0761; EC 1.17.7.4): ARCH_RS07540 (WP_049765906.1, 365 aa)
  (1) isopentenyl diphosphate + 2 oxidized [2Fe-2S]-[ferredoxin] + H2O = (2E)-4-hydroxy-3-methylbut-2-enyl diphosphate + 2 reduced [2Fe-2S]-[ferredoxin] + 2 H(+). (2) dimethylallyl diphosphate + 2 oxidized [2Fe-2S]-[ferredoxin] + H2O = (2E)-4-hydroxy-3-methylbut-2-enyl diphosphate + 2 reduced [2Fe-2S]-[ferredoxin] + 2 H(+)
Not found in this genome: GpsA (COG0240), GldA (COG0371), PksG (COG3425), HMG1 (COG1257), ERG12 (COG1577), ERG8 (COG3890), MVD1 (COG3407), Idi (COG1443), LldD (COG1304)
